One subsystem of EMBL GEMs Hyphomonas jannaschiana VP2, a genome-scale metabolic model of Hyphomonas jannaschiana VP2: 5 reactions and 3 genes.
The model file names no subsystems; reactions are grouped by the subsystem or pathway that their identifiers have in BiGG, VMH, KEGG or MetaCyc, so a group may be only a fragment of its pathway.

reaction | equation | compartment | EC | gene rule | PMID
Acetyl CoA C acyltransferase  decanoyl CoA | Acetyl-CoA + Decanoyl CoA <-> 3-Oxododecanoyl-CoA + Coenzyme A | cytosol | 2.3.1.16 | WP_035577677.1 | -
Acetyl CoA C acyltransferase  dodecanoyl CoA | Acetyl-CoA + Dodecanoyl CoA n C120CoA <-> 3-Oxotetradecanoyl-CoA + Coenzyme A | cytosol | - | WP_035577677.1 | -
Acyl CoA dehydrogenase  2 methylbutnoyl CoA | O2 + 2 2-Methylbutanoyl-CoA -> 2 H2O + 2 Trans-2-Methylbut-2-enoyl-CoA | cytosol | 1.3.99.2 | WP_035578117.1 | -
Acyl CoA dehydrogenase  decanoyl CoA | Nicotinamide adenine dinucleotide + Decanoyl CoA <-> Trans-Dec-2-enoyl-CoA + H+ + Nicotinamide adenine dinucleotide - reduced | cytosol | 1.1.1, 1.3.99.3 | WP_035578117.1 or WP_035582204.1 | -
Acyl CoA dehydrogenase  dodecanoyl CoA | Nicotinamide adenine dinucleotide + Dodecanoyl CoA n C120CoA <-> H+ + Nicotinamide adenine dinucleotide - reduced + Trans Dodec 2 enoyl CoA | cytosol | - | WP_035578117.1 or WP_035582204.1 | -

Subsystem: Lipids